Riboflavin biosynthesis in Methanocaldococcus villosus KIN24-T80

Class: Cofactor biosynthesis. Proteins placed by automatic annotation (unreviewed entries).

Sub-pathway: 2-hydroxy-3-oxobutyl phosphate from D-ribulose 5-phosphate
Step 1 of 1: 3,4-dihydroxy-2-butanone-4-phosphate synthase (EC 4.1.99.12). Genes: ribB (J422_04058, N6UUV2)
  D-ribulose 5-phosphate = (2S)-2-hydroxy-3-oxobutyl phosphate + formate + H(+) [RHEA:18457]

Sub-pathway: riboflavin from 2-hydroxy-3-oxobutyl phosphate and 5-amino-6-(D-ribitylamino)uracil
Step 1 of 2: 6,7-dimethyl-8-ribityllumazine synthase (EC 2.5.1.78). Genes: ribH (J422_04038, N6VYE2)
  (2S)-2-hydroxy-3-oxobutyl phosphate + 5-amino-6-(D-ribitylamino)uracil = 6,7-dimethyl-8-(1-D-ribityl)lumazine + phosphate + 2 H2O + H(+) [RHEA:26152]
Step 2 of 2: riboflavin synthase (EC 2.5.1.9). Genes: J422_04308 (N6V1C5)
  2 6,7-dimethyl-8-(1-D-ribityl)lumazine + H(+) = 5-amino-6-(D-ribitylamino)uracil + riboflavin [RHEA:20772]

Not placed at a step:
Member: 2,5-diamino-6-(ribosylamino)-4(3H)-pyrimidinone 5'-phosphate reductase (EC 1.1.1.302). Genes: J422_02639 (N6VYY7)
  2,5-diamino-6-(1-D-ribitylamino)pyrimidin-4(3H)-one 5'-phosphate + NAD(+) = 2,5-diamino-6-(1-D-ribosylamino)pyrimidin-4(3H)-one 5'-phosphate + NADH + H(+) [RHEA:27274]
  2,5-diamino-6-(1-D-ribitylamino)pyrimidin-4(3H)-one 5'-phosphate + NADP(+) = 2,5-diamino-6-(1-D-ribosylamino)pyrimidin-4(3H)-one 5'-phosphate + NADPH + H(+) [RHEA:27278]
Member: 2-amino-5-formylamino-6-ribosylaminopyrimidin-4(3H)-one 5'-monophosphate deformylase (EC 3.5.1.102). Genes: arfB (J422_01126, N6V330)
  2-amino-5-formylamino-6-(5-phospho-D-ribosylamino)pyrimidin-4(3H)-one + H2O = 2,5-diamino-6-(1-D-ribosylamino)pyrimidin-4(3H)-one 5'-phosphate + formate + H(+) [RHEA:27282]
